# Vitamin digestion and absorption - Epinephelus lanceolatus (giant grouper)
KEGG pathway ely04977
Organism: Epinephelus lanceolatus (giant grouper) (Eukaryotes > Animals > Fishes > other Teleostei)
Genes are placed on KEGG's reference pathway by orthology. The organism may not use every step.
Class: Organismal Systems > Digestive system

## Interactions and regulation (reference wiring, genes placed by orthology)
* cubn binds amn.
* Cyanocobalamin/Methylcobalamin/Cobamide coenzyme binds cubn.
* Cyanocobalamin/Methylcobalamin/Cobamide coenzyme binds mmachc.
* tcn2 binds Cyanocobalamin/Methylcobalamin/Cobamide coenzyme.
* Retinol binds 117259739 [RBP2].

## Genes
* 117245752: phosphatidylcholine-retinol O-acyltransferase [K00678; EC 2.3.1.135]
* si:dkey-30k22.5 (117255851): phosphatidylcholine-retinol O-acyltransferase [K00678; EC 2.3.1.135]
* lrata (117255891): phosphatidylcholine-retinol O-acyltransferase [K00678; EC 2.3.1.135]
* 117272810: phosphatidylcholine-retinol O-acyltransferase [K00678; EC 2.3.1.135]
* 117264131: biotinidase-like [K01435; EC 3.5.1.12]
* abcc6a (117255728): multidrug resistance-associated protein 1 [K05665; EC 7.6.2.3]
* 117265948: multidrug resistance-associated protein 1-like isoform X1 [K05665; EC 7.6.2.3]
* abcc1 (117268299): multidrug resistance-associated protein 1 [K05665; EC 7.6.2.3]
* abcd4 (117270693): lysosomal cobalamin transporter ABCD4 isoform X1 [K05678; EC 7.6.2.8]
* 117259133: uncharacterized protein LOC117259133 [K08760]
* 117265548: apolipoprotein A-IV-like [K08760]
* scarb1 (117269676): scavenger receptor class B member 1 isoform X1 [K13885]
* slc5a6b (117267446): solute carrier family 5 member 6 [K14386]
* slc5a6a (117270764): solute carrier family 5 member 6a [K14386]
* apoba (117266598): apolipoprotein B-100-like [K14462]
* slc19a1 (117254768): reduced folate transporter [K14609]
* slc19a2 (117250222): thiamine transporter 1 [K14610]
* 117253805: solute carrier family 19 (thiamine transporter), member 2/3 [K14610]
* slc19a3b (117259530): solute carrier family 19 member 3b [K14610]
* slc19a3a (117259734): thiamine transporter 2 [K14610]
* 117251298: solute carrier family 23 (nucleobase transporter), member 1 [K14611]
* slc23a4 (117261669): xan_ur_permease domain-containing protein [K14611]
* si:dkey-106n21.1 (117261815): solute carrier family 23 member 2 [K14611]
* slc23a1 (117269388): solute carrier family 23 member 1 isoform X1 [K14611]
* slc46a1 (117260361): proton-coupled folate transporter [K14613]
* cubn (117265036): cubilin [K14616]
* lmbrd1 (117248783): LMBR1 domain-containing protein 1 [K14617]
* mmachc (117253630): cyanocobalamin reductase (cyanide-eliminating) / alkylcobalamin dealkylase [K14618; EC 1.16.1.6, 2.5.1.151]
* tcn2 (117252129): transcobalamin-2 [K14619]
* slc52a3-1 (117257787): solute carrier family 52, riboflavin transporter, member 3-A [K14620]
* slc52a3-2a (117263286): riboflavin transporter 2 [K14620]
* slc52a3-2b (117265420): solute carrier family 52, riboflavin transporter, member 3-B [K14620]
* 117270442: phospholipase B1, membrane-associated-like [K14621; EC 3.1.1.4, 3.1.1.5]
* 117259739: retinol binding protein 2 [K14622]
* amn (117267774): protein amnionless [K18259]
